Type II secretion/Type IV pili in Variovorax paradoxus B4

Genome GCF_000463015.1 (Betaproteobacteria); 22 of 27 orthologous groups present.

- FimT, Type IV pilus assembly protein FimT or FimU (COG4970): VAPA_RS13375 (WP_230558999.1, 169 aa), VAPA_RS15650 (WP_041946132.1, 143 aa), VAPA_RS26400 (WP_021013048.1, 203 aa)
- GspD, Type II/type III secretion systems/type IV pilus secretin GspD/PulD/PilQ/YscC/InvG/EscC/HrcC,GspD/ SctC family (COG1450): VAPA_RS05560 (WP_021005788.1, 772 aa), VAPA_RS30145 (WP_230559107.1, 592 aa)
- GspE, Type II secretion system/type IV pilus assembly ATPase GspE/PulE/PilB (COG2804): VAPA_RS05555 (WP_021005787.1, 463 aa), VAPA_RS06490 (WP_021005971.1, 598 aa), VAPA_RS10340 (WP_021006715.1, 630 aa), VAPA_RS21635 (WP_021008897.1, 577 aa)
- GspF, Type II secretion system/type IV pilus membrane platform protein GspF/PulF/PilC (COG1459): VAPA_RS05550 (WP_021005786.1, 411 aa), VAPA_RS21640 (WP_021008898.1, 409 aa)
- GspL, Type II secretion system/type IV pilus alignment protein GspL/PulL/PilM (COG4972): VAPA_RS05915 (WP_021005858.1, 359 aa)
- GspM, Type II secretion system/type IV pilus alignment protein GspM/PulM/PilN (COG3166): VAPA_RS05920 (WP_021005859.1, 206 aa)
- GspN, Type II secretion system protein GspN/PulN (COG6001): VAPA_RS05565 (WP_021005789.1, 266 aa)
- GspO, Type II secretion system/type IV prepilin peptidase GspO/PulO/PilD (COG1989): VAPA_RS21645 (WP_021008899.1, 321 aa)
- GspO, Type II secretion system/type IV prepilin peptidase GspO/PulO/PilD (COG2165): VAPA_RS05590 (WP_021005794.1, 124 aa), VAPA_RS05600 (WP_021005796.1, 146 aa)
- ComE, Type II secretion system/DNA uptake membrane channel ComE/HofQ (COG4796): VAPA_RS05935 (WP_021005862.1, 712 aa), VAPA_RS17970 (WP_021008186.1, 698 aa)
- PulJ, Type II secretion system protein PulJ/XcpW (COG4795): VAPA_RS05585 (WP_021005793.1, 227 aa)
- PilO, Type II secretion system/type IV pilus alignment protein PilO (COG3167): VAPA_RS05925 (WP_021005860.1, 227 aa)
- FimV, Type IV pilus assembly protein FimV (COG3170): VAPA_RS07465 (WP_041946037.1, 928 aa)
- PilA, Type IV pilus major pilin PilA (COG4969): VAPA_RS35265 (WP_268977819.1, 125 aa)
- PilE, Type IV pilus minor pilin/pseudopilin PilE (COG4968): VAPA_RS13350 (WP_021007303.1, 136 aa), VAPA_RS15625 (WP_041946470.1, 141 aa), VAPA_RS26395 (WP_051255356.1, 133 aa)
- PilF, Type IV pilus assembly pilotin PilF, contains TPR repeats (COG3063): VAPA_RS11645 (WP_021006974.1, 284 aa), VAPA_RS28865 (WP_041946664.1, 220 aa)
- PilJ, PilJ domain of type IV pilus chemoreceptor PilJ (COG6004): VAPA_RS23370 (WP_021012485.1, 770 aa)
- PilT, Type IV pilus retraction ATPase PilT/PilU (COG2805): VAPA_RS24445 (WP_021012685.1, 347 aa)
- PilV, Type IV pilus minor pilin/pseudopilin PilV (COG4967): VAPA_RS13355 (WP_041946105.1, 199 aa), VAPA_RS15645 (WP_021007732.1, 179 aa), VAPA_RS26405 (WP_230559046.1, 121 aa)
- PilW, Type IV pilus minor pilin/pseudopilin PilW (COG4966): VAPA_RS13360 (WP_021007305.1, 390 aa), VAPA_RS15640 (WP_021007731.1, 267 aa), VAPA_RS26415 (WP_041946261.1, 379 aa)
- PilX, Type IV pilus assembly protein PilX (COG4726): VAPA_RS13365 (WP_021007306.1, 187 aa), VAPA_RS15635 (WP_021007730.1, 228 aa)
- PilY1, Type IV pilus tip-associated adhesin PilY1 (COG3419): VAPA_RS13370 (WP_021007307.1, 1031 aa), VAPA_RS34100 (WP_021013052.1, 1298 aa), VAPA_RS35175 (WP_230559026.1, 612 aa), VAPA_RS35180 (WP_230558876.1, 491 aa)
Not found in this genome: EpsS (COG6003), GspC (COG3031), GspS (COG6002), PilX2 (COG6006), PilY2 (COG6005)
